2-deoxy-D-ribose 1-phosphate degradation in Fusobacterium necrogenes

Class: Carbohydrate degradation. Proteins placed by automatic annotation (unreviewed entries).

Sub-pathway: D-glyceraldehyde 3-phosphate and acetaldehyde from 2-deoxy-alpha-D-ribose 1-phosphate
Step 2 of 2: deoxyribose-phosphate aldolase (EC 4.1.2.4). Genes: deoC (NCTC10723_01468, A0A377GZK2)
  2-deoxy-D-ribose 5-phosphate = D-glyceraldehyde 3-phosphate + acetaldehyde [RHEA:12821]
